Pathway: Polycomb repressive complex - Diachasma alloeum
KEGG pathway dam03083
Organism: Diachasma alloeum (Eukaryotes > Animals > Insects > Hymenoptera)
Derived from the reference map by orthology, which does not show that the pathway is active here.
Class: Genetic Information Processing > Chromosome

Genes
* E(z) (107046807): histone-lysine N-methyltransferase E(z) isoform X1 [K11430; EC 2.1.1.356]
* 107037439: polycomb protein eed-B [K11462]
* Su(z)12 (107044974): polycomb protein suz12-B [K11463]
* Caf1-55 (107044928): probable histone-binding protein Caf1 [K10752]
* Pcl (107035631): metal-response element-binding transcription factor 2 isoform X1 [K11485]
* jing (107042013): uncharacterized protein LOC107042013 [K17452]
* Jarid2 (107045745): protein Jumonji [K11478]
* calypso (107047886): ubiquitin carboxyl-terminal hydrolase calypso isoform X1 [K08588; EC 3.4.19.12]
* Asx (107043333): polycomb protein Asx [K11471]
* sxc (107047598): UDP-N-acetylglucosamine--peptide N-acetylglucosaminyltransferase 110 kDa subunit isoform X1 [K09667; EC 2.4.1.255]
* Hcf (107035888): host cell factor isoform X1 [K14966]
* 107040532: transcriptional repressor protein YY1 isoform X1 [K09201]
* FoxK (107037734): forkhead box protein K1 [K09404]
* Sce (107038187): E3 ubiquitin-protein ligase RING1 [K10695; EC 2.3.2.27]
* 107037390: polycomb group protein Pc [K11455]
* 107046572: polyhomeotic-proximal chromatin protein isoform X1 [K11457]
* Scm (107042369): polycomb protein Scm [K11461]
* 107048179: MBT domain-containing protein 1 [K26269]
* 107036900: aurora kinase B [K11479; EC 2.7.11.1]
* 107040249: aurora kinase B [K11479; EC 2.7.11.1]
* eff (107042443): ubiquitin-conjugating enzyme E2-17 kDa [K06689; EC 2.3.2.23]
* Usp16-45 (107043761): ubiquitin carboxyl-terminal hydrolase 45 [K11844; EC 3.4.19.12]
* RYBP (107039938): RING1 and YY1-binding protein [K11468]
* 107041676: jmjC domain-containing histone demethylation protein 1 [K10276; EC 1.14.11.27]
* SkpA (107045374): S-phase kinase-associated protein 1 isoform X1 [K03094]
* Usp7 (107045155): ubiquitin carboxyl-terminal hydrolase 7 isoform X1 [K11838; EC 3.4.19.12]
* l(3)73Ah (107045583): polycomb group RING finger protein 3 [K11488]
* CkIIbeta (107038135): casein kinase II subunit beta isoform X1 [K03115]
* wap (107039271): DDB1- and CUL4-associated factor 7 [K11805]
* 107042411: LOW QUALITY PROTEIN: DDB1- and CUL4-associated factor 7 [K11805]
* 107040328: testis-expressed protein 10 [K14827]
* 107041694: CREB-binding protein isoform X1 [K04498; EC 2.3.1.48]
* Dp (107039032): transcription factor Dp-1 [K04683]
* Max (107042737): protein max isoform X1 [K04453]
* l(3)mbt (107043957): lethal(3)malignant brain tumor-like protein 3 isoform X1 [K24387]
* wds (107046057): protein will die slowly isoform X1 [K14963]
* HDAC1 (107039272): histone deacetylase Rpd3 [K06067; EC 3.5.1.98]
